# Phytohormone action > signalling peptides > NCRP (non-cysteine-rich-peptide) category > CEP-peptide activity > CEP-precursor polypeptide

Organism: Ceratophyllum demersum
Source: MapMan bin assignment (PLAZA 5.0)

Genes assigned to this bin (4):
- CDE02G0564
- CDE02G4195
- CDE06G1671
- CDE11G0873

Identifier: 11.10.1.3.1
Parent bin: Phytohormone action > signalling peptides > NCRP (non-cysteine-rich-peptide) category > CEP-peptide activity
